Ubiquinone biosynthesis in Equus asinus

Class: Cofactor biosynthesis. Proteins placed by automatic annotation (unreviewed entries).

Member: 4-hydroxybenzoate polyprenyltransferase (EC 2.5.1.39). Genes: COQ2 (A0A8C4M2T6)
  an all-trans-polyprenyl diphosphate + 4-hydroxybenzoate = a 4-hydroxy-3-(all-trans-polyprenyl)benzoate + diphosphate [RHEA:44504]
  all-trans-decaprenyl diphosphate + 4-hydroxybenzoate = 4-hydroxy-3-(all-trans-decaprenyl)benzoate + diphosphate [RHEA:44564]
  all-trans-nonaprenyl diphosphate + 4-hydroxybenzoate = 4-hydroxy-3-(all-trans-nonaprenyl)benzoate + diphosphate [RHEA:17709]
Member: 3-demethoxyubiquinol 3-hydroxylase (EC 1.14.99.60). Genes: COQ7 (A0A8C4LUL3)
  a 5-methoxy-2-methyl-3-(all-trans-polyprenyl)benzene-1,4-diol + AH2 + O2 = a 3-demethylubiquinol + A + H2O [RHEA:50908]
Member: polyprenyldihydroxybenzoate methyltransferase (EC 2.1.1.114); 3-demethylubiquinol 3-O-methyltransferase (EC 2.1.1.64). Genes: COQ3 (A0A8C4PIZ3)
  a 3-demethylubiquinone + S-adenosyl-L-methionine = a ubiquinone + S-adenosyl-L-homocysteine [RHEA:81215]
  3,4-dihydroxy-5-(all-trans-decaprenyl)benzoate + S-adenosyl-L-methionine = 4-hydroxy-3-methoxy-5-(all-trans-decaprenyl)benzoate + S-adenosyl-L-homocysteine + H(+) [RHEA:44492]
  3-demethylubiquinol-10 + S-adenosyl-L-methionine = ubiquinol-10 + S-adenosyl-L-homocysteine + H(+) [RHEA:44412]
Member: 4-hydroxy-3-polyprenylbenzoate 5-hydroxylase (EC 1.14.15.45); 2-methoxy-6-polyprenylphenol 4-hydroxylase (EC 1.14.15.46). Genes: COQ6 (A0A8C4M1Y4)
  4-hydroxy-3-(all-trans-decaprenyl)benzoate + 2 reduced [2Fe-2S]-[ferredoxin] + O2 + 2 H(+) = 3,4-dihydroxy-5-(all-trans-decaprenyl)benzoate + 2 oxidized [2Fe-2S]-[ferredoxin] + H2O [RHEA:81259]
  2-methoxy-6-(all-trans-decaprenyl)phenol + 2 reduced [2Fe-2S]-[ferredoxin] + O2 + 2 H(+) = 2-methoxy-6-(all-trans-decaprenyl)benzene-1,4-diol + 2 oxidized [2Fe-2S]-[ferredoxin] + H2O [RHEA:81295]
Member: 4-hydroxy-3-methoxy-5-polyprenylbenzoate decarboxylase (EC 4.1.1.130). Genes: COQ4 (A0A8C4MEI8)
  4-hydroxy-3-methoxy-5-(all-trans-decaprenyl)benzoate + H(+) = 2-methoxy-6-(all-trans-decaprenyl)phenol + CO2 [RHEA:81275]
Member: 2-methoxy-6-polyprenylphenol 4-hydroxylase (EC 1.14.15.46); 4-hydroxy-3-polyprenylbenzoate 5-hydroxylase (EC 1.14.15.45). Genes: COQ6 (A0A8C4LUJ1)
  2-methoxy-6-(all-trans-decaprenyl)phenol + 2 reduced [2Fe-2S]-[ferredoxin] + O2 + 2 H(+) = 2-methoxy-6-(all-trans-decaprenyl)benzene-1,4-diol + 2 oxidized [2Fe-2S]-[ferredoxin] + H2O [RHEA:81295]
  4-hydroxy-3-(all-trans-decaprenyl)benzoate + 2 reduced [2Fe-2S]-[ferredoxin] + O2 + 2 H(+) = 3,4-dihydroxy-5-(all-trans-decaprenyl)benzoate + 2 oxidized [2Fe-2S]-[ferredoxin] + H2O [RHEA:81259]
Other members. Genes: COQ5 (A0A8C4L6I6), COQ9 (A0A8C4L8S7), COQ8A (A0A8C4LZH9)
